One subsystem of Path2Models BMID000000142080, a genome-scale metabolic model of Borrelia crocidurae (strain Achema): 6 reactions and 1 gene.
The model assigns no subsystems; reactions are grouped by the KEGG pathway of their KEGG reaction, so a group may be only a fragment of its pathway. Arrows are two-way because the pipeline did not curate directions.

1. ATP:pyridoxal 5'-phosphotransferase, EC 2.7.1.35
   H(+) + pyridoxamine 5'-phosphate(1-) + ADP <-> ATP + pyridoxaminium(1+)  (intracellular)
   Genes: Q7M_779

2. pyridoxamine-5'-phosphate phosphohydrolase, EC 3.1.3.74
   H2O + pyridoxamine 5'-phosphate(1-) <-> pyridoxaminium(1+) + phosphate  (intracellular)
   Genes: Q7M_779

3. ATP:pyridoxine 5'-phosphotransferase, EC 2.7.1.-, 2.7.1.35
   H(+) + pyridoxine 5'-phosphate(2-) + ADP <-> ATP + pyridoxine  (intracellular)
   Genes: Q7M_779

4. pyridoxine-5'-phosphate phosphohydrolase, EC 3.1.3.74
   H2O + pyridoxine 5'-phosphate(2-) <-> pyridoxine + phosphate  (intracellular)
   Genes: Q7M_779

5. ATP:pyridoxal 5'-phosphotransferase, EC 2.7.1.35
   H(+) + pyridoxal 5'-phosphate + ADP <-> ATP + pyridoxal  (intracellular)
   Genes: Q7M_779

6. pyridoxal-5'-phosphate phosphohydrolase, EC 3.1.3.74
   pyridoxal + phosphate <-> pyridoxal 5'-phosphate + H2O  (intracellular)
   Genes: Q7M_779

Subsystem: Vitamin B6 metabolism